Pathway: Terpenoid backbone biosynthesis - Neisseria canis
KEGG pathway nci00900
Organism: Neisseria canis (Prokaryotes > Bacteria > Betaproteobacteria > Neisseria)
Derived from the reference map by orthology, which does not show that the pathway is active here.
Class: Metabolism > Metabolism of terpenoids and polyketides

C5 isoprenoid biosynthesis, non-mevalonate pathway (module M00096, partly present):
1. D-Glyceraldehyde 3-phosphate + Pyruvate <=> 1-Deoxy-D-xylulose 5-phosphate. Pyruvate + D-Glyceraldehyde 3-phosphate <=> 1-Deoxy-D-xylulose 5-phosphate + CO2 (R05636, EC 2.2.1.7). Catalysed by 1-deoxy-D-xylulose-5-phosphate synthase: dxs (NCTC10296_01047).
2. 1-Deoxy-D-xylulose 5-phosphate => 2-C-Methyl-D-erythritol 4-phosphate. 2-C-Methyl-D-erythritol 4-phosphate + NADP+ <=> 1-Deoxy-D-xylulose 5-phosphate + NADPH + H+ (R05688, EC 1.1.1.267). Catalysed by 1-deoxy-D-xylulose-5-phosphate reductoisomerase: dxr (NCTC10296_00134).
3. 2-C-Methyl-D-erythritol 4-phosphate => 4-(Cytidine 5'-diphospho)-2-C-methyl-D-erythritol. 2-C-Methyl-D-erythritol 4-phosphate + CTP <=> 4-(Cytidine 5'-diphospho)-2-C-methyl-D-erythritol + Diphosphate (R05633, EC 2.7.7.60). Catalysed by 2-C-methyl-D-erythritol 4-phosphate cytidylyltransferase: ispD (NCTC10296_00017).
4. 4-(Cytidine 5'-diphospho)-2-C-methyl-D-erythritol => 2-Phospho-4-(cytidine 5'-diphospho)-2-C-methyl-D-erythritol. 4-(Cytidine 5'-diphospho)-2-C-methyl-D-erythritol + ATP <=> 2-Phospho-4-(cytidine 5'-diphospho)-2-C-methyl-D-erythritol + ADP (R05634, EC 2.7.1.148). Catalysed by 4-diphosphocytidyl-2-C-methyl-D-erythritol kinase: ipk (NCTC10296_00259).
5. 2-Phospho-4-(cytidine 5'-diphospho)-2-C-methyl-D-erythritol => 2-C-Methyl-D-erythritol 2,4-cyclodiphosphate. 2-Phospho-4-(cytidine 5'-diphospho)-2-C-methyl-D-erythritol <=> 2-C-Methyl-D-erythritol 2,4-cyclodiphosphate + CMP (R05637, EC 4.6.1.12). Catalysed by 2-C-methyl-D-erythritol 2,4-cyclodiphosphate synthase: ispF (NCTC10296_00016).
6. 2-C-Methyl-D-erythritol 2,4-cyclodiphosphate => 1-Hydroxy-2-methyl-2-butenyl 4-diphosphate. 2-C-Methyl-D-erythritol 2,4-cyclodiphosphate + 2 Reduced ferredoxin <=> 1-Hydroxy-2-methyl-2-butenyl 4-diphosphate + H2O + 2 Oxidized ferredoxin (R08689, EC 1.17.7.1). Catalysed by (E)-4-hydroxy-3-methylbut-2-enyl-diphosphate synthase: ispG (NCTC10296_01601). Alternatively: 1-Hydroxy-2-methyl-2-butenyl 4-diphosphate + H2O + Oxidized flavodoxin <=> 2-C-Methyl-D-erythritol 2,4-cyclodiphosphate + Reduced flavodoxin (R10859, EC 1.17.7.3). Catalysed by (E)-4-hydroxy-3-methylbut-2-enyl-diphosphate synthase: ispG.
7. 1-Hydroxy-2-methyl-2-butenyl 4-diphosphate => Isopentenyl diphosphate. 1-Hydroxy-2-methyl-2-butenyl 4-diphosphate + 2 Reduced ferredoxin + 2 H+ <=> Isopentenyl diphosphate + 2 Oxidized ferredoxin + H2O (R05884, EC 1.17.7.4). Catalysed by 4-hydroxy-3-methylbut-2-en-1-yl diphosphate reductase: ispH (NCTC10296_01300).
8. Isopentenyl diphosphate <=> Dimethylallyl diphosphate. Reaction R01123. No gene is listed for this step.

C10-C20 isoprenoid biosynthesis, bacteria (module M00364, partly present):
1. Dimethylallyl diphosphate + Isopentenyl diphosphate => Geranyl diphosphate. Dimethylallyl diphosphate + Isopentenyl diphosphate <=> Diphosphate + Geranyl diphosphate (R01658, EC 2.5.1.1). Catalysed by farnesyl diphosphate synthase: ispA (NCTC10296_00598).
2. Geranyl diphosphate + Isopentenyl diphosphate => trans,trans-Farnesyl diphosphate. Geranyl diphosphate + Isopentenyl diphosphate <=> Diphosphate + trans,trans-Farnesyl diphosphate (R02003, EC 2.5.1.10). Catalysed by farnesyl diphosphate synthase: ispA.
3. trans,trans-Farnesyl diphosphate + Isopentenyl diphosphate => Geranylgeranyl diphosphate. Reaction R02061. No gene is listed for this step.

Further reactions:
  trans-Anhydromevalonate 5-phosphate => Isopentenyl phosphate. trans-Anhydromevalonate 5-phosphate <=> Isopentenyl phosphate + CO2 (R12895, EC 4.1.1.126). Catalysed by flavin prenyltransferase: NCTC10296_01469.
  1-Hydroxy-2-methyl-2-butenyl 4-diphosphate => Dimethylallyl diphosphate. Dimethylallyl diphosphate + 2 Oxidized ferredoxin + H2O <=> 1-Hydroxy-2-methyl-2-butenyl 4-diphosphate + 2 Reduced ferredoxin + 2 H+ (R08210, EC 1.17.7.4). Catalysed by 4-hydroxy-3-methylbut-2-en-1-yl diphosphate reductase: ispH.
  trans,trans-Farnesyl diphosphate => di-trans,poly-cis-Undecaprenyl diphosphate. trans,trans-Farnesyl diphosphate + 8 Isopentenyl diphosphate <=> di-trans,poly-cis-Undecaprenyl diphosphate + 8 Diphosphate (R06447, EC 2.5.1.31). Catalysed by undecaprenyl diphosphate synthase: uppS (NCTC10296_00132).
  trans,trans-Farnesyl diphosphate => all-trans-Octaprenyl diphosphate. trans,trans-Farnesyl diphosphate + 5 Isopentenyl diphosphate <=> all-trans-Octaprenyl diphosphate + 5 Diphosphate (R09248, EC 2.5.1.90). Catalysed by octaprenyl-diphosphate synthase: ispB (NCTC10296_00224).
